LPS lipid A biosynthesis in Sphingomonas aerophila

Class: Bacterial outer membrane biogenesis. Proteins placed by automatic annotation (unreviewed entries).

Member: UDP-N-acetylglucosamine diphosphorylase (EC 2.7.7.23); glucosamine-1-phosphate N-acetyltransferase (EC 2.3.1.157). Genes: glmU (FHS94_001263, A0A7W9BC06)
  N-acetyl-alpha-D-glucosamine 1-phosphate + UTP + H(+) = UDP-N-acetyl-alpha-D-glucosamine + diphosphate [RHEA:13509]
  alpha-D-glucosamine 1-phosphate + acetyl-CoA = N-acetyl-alpha-D-glucosamine 1-phosphate + CoA + H(+) [RHEA:13725]
